Organism: Bacillus smithii 7_3_47FAA. Proteins placed by automatic annotation (unreviewed entries).

Sub-pathway: iminoaspartate from L-aspartate (oxidase route)
Step 1 of 1: L-aspartate oxidase (EC 1.4.3.16). Genes: HMPREF1015_00413 (G9QQ46)
  L-aspartate + O2 = iminosuccinate + H2O2 [RHEA:25876]

Sub-pathway: nicotinate D-ribonucleotide from nicotinate
Step 1 of 1: nicotinate phosphoribosyltransferase (EC 6.3.4.21). Genes: HMPREF1015_02445 (G9QL35)
  5-phospho-alpha-D-ribose 1-diphosphate + nicotinate + ATP + H2O = nicotinate beta-D-ribonucleotide + ADP + phosphate + diphosphate [RHEA:36163]

Sub-pathway: quinolinate from iminoaspartate
Step 1 of 1: quinolinate synthase (EC 2.5.1.72). Genes: nadA (HMPREF1015_00411, G9QQ44)
  iminosuccinate + dihydroxyacetone phosphate = quinolinate + phosphate + 2 H2O + H(+) [RHEA:25888]

Sub-pathway: nicotinate D-ribonucleotide from quinolinate
Step 1 of 1: nicotinate-nucleotide diphosphorylase (carboxylating) (EC 2.4.2.19). Genes: HMPREF1015_00412 (G9QQ45)
  nicotinate beta-D-ribonucleotide + CO2 + diphosphate = quinolinate + 5-phospho-alpha-D-ribose 1-diphosphate + 2 H(+) [RHEA:12733]

Sub-pathway: deamido-NAD(+) from nicotinate D-ribonucleotide
Step 1 of 1: nicotinate-nucleotide adenylyltransferase (EC 2.7.7.18). Genes: nadD (HMPREF1015_00347, G9QPY0)
  nicotinate beta-D-ribonucleotide + ATP + H(+) = deamido-NAD(+) + diphosphate [RHEA:22860]

Sub-pathway: NAD(+) from deamido-NAD(+) (ammonia route)
Step 1 of 1: NAD(+) synthase (EC 6.3.1.5). Genes: nadE (HMPREF1015_02446, G9QL36)
  deamido-NAD(+) + NH4(+) + ATP = AMP + diphosphate + NAD(+) + H(+) [RHEA:21188]

Pathway: NAD(+) biosynthesis (cofactor biosynthesis) in Bacillus smithii 7_3_47FAA.
